Organism: Erigeron canadensis
Source: MapMan bin assignment (PLAZA 5.0)

Genes assigned to this bin (8):
ECA233G3363 ECA233G5846 ECA238G1373 ECA238G1793 ECA247G3471 ECA248G0285 ECA248G2550 ECA248G2568

MapMan bin: External stimuli response > pathogen > pattern-triggered immunity (PTI) network > bacterial elicitor response > protein kinase (PCRK)
Identifier: 26.9.1.1.3
Parent bin: External stimuli response > pathogen > pattern-triggered immunity (PTI) network > bacterial elicitor response
